MapMan bin: Lipid metabolism > lipid degradation > fatty acid degradation > alternative beta-oxidation
Species: Asparagus officinalis
Database: MapMan bin assignment (PLAZA 5.0)
Identifier: 5.7.3.3
Parent bin: Lipid metabolism > lipid degradation > fatty acid degradation
Child terms with annotated genes: Lipid metabolism > lipid degradation > fatty acid degradation > alternative beta-oxidation > monofunctional enoyl-CoA hydratase (1); Lipid metabolism > lipid degradation > fatty acid degradation > alternative beta-oxidation > monofunctionial hydroxyacyl-CoA dehydrogenase (1)

Lipid metabolism > lipid degradation > fatty acid degradation > alternative beta-oxidation > monofunctional enoyl-CoA hydratase (1):
- evm.TU.AsparagusV1_07.2383.V1.1

Lipid metabolism > lipid degradation > fatty acid degradation > alternative beta-oxidation > monofunctionial hydroxyacyl-CoA dehydrogenase (1):
- evm.TU.AsparagusV1_05.125.V1.1
